Pentose phosphate pathway in Neisseria brasiliensis
Subsystem of 2666100.4 (emmamglass/Bacterial_Pathogens_GENRE_Database), a genome-scale metabolic model of Neisseria brasiliensis. It holds 16 reactions and 17 genes.
The model file names no subsystems; reactions are grouped by the subsystem or pathway that their identifiers have in BiGG, VMH, KEGG or MetaCyc, so a group may be only a fragment of its pathway.
Identifiers like nbl:GJV52_03185 are KEGG genes, often of other species, which seem to stand in for this genome's matching genes.

1. Gluconokinase (rxn34226_c), EC 2.7.1.12
   GLCN + ATP ⇌ ADP + H+ + 6-Phospho-D-gluconate  (cytosol)
   Genes: nbl:GJV52_03185

2. Phosphogluconate Dehydrogenase (Decarboxylating) (rxn38009_c), EC 1.1.1.351, 1.1.1.44
   6-Phospho-D-gluconate + NADP ⇌ D-Ribulose5-phosphate + NADPH + CO2  (cytosol)
   Genes: mkr:MKOR_00050 or nbl:GJV52_05660

3. 5-phosphoribose isomerase (rxn38284_c), EC 5.3.1.6
   ribose-5-phosphate ⇌ D-Ribulose5-phosphate  (cytosol)
   Genes: nbl:GJV52_09915

4. Erythrose-4-Phosphate Epimerase (rxn28146_c), EC 5.1.3.1
   D-Ribulose5-phosphate ⇌ D-Xylulose5-phosphate  (cytosol)
   Genes: nbl:GJV52_12435

5. Transketolase (rxn34273_c), EC 2.2.1.1
   D-Xylulose5-phosphate + alpha-D-Ribose 5-phosphate ⇌ Sedoheptulose7-phosphate + Glyceraldehyde3-phosphate  (cytosol)
   Genes: nbl:GJV52_01220

6. D-Fructose 6-phosphate:D-glyceraldehyde-3-phosphate glycolaldehyde transferase (rxn27536_c), EC 2.2.1.1
   D-Xylulose5-phosphate + D-Erythrose4-phosphate ⇌ 6-O-phosphonato-beta-D-fructofuranose + Glyceraldehyde3-phosphate  (cytosol)
   Genes: nbl:GJV52_01220

7. Transaldolase (rxn33318_c), EC 2.2.1.2
   Glyceraldehyde3-phosphate + Sedoheptulose7-phosphate ⇌ D-fructose-6-phosphate + D-Erythrose4-phosphate  (cytosol)
   Genes: nbl:GJV52_04100

8. 2-Dehydro-3-Deoxy-D-Gluconate-6-Phosphate D-Glyceraldehyde-3-Phosphate-Lyase (rxn03884_c), EC 4.1.2.-, 4.1.2.14
   2-Keto-3-deoxy-6-phosphogluconate ⇌ Pyruvate + Glyceraldehyde3-phosphate  (cytosol)
   Genes: nbl:GJV52_08755

9. 6-Phosphogluconolactonase (rxn19018_c), EC 3.1.1.31
   6-phospho-D-glucono-1-5-lactone + H2O ⇌ H+ + 6-Phospho-D-gluconate  (cytosol)
   Genes: nbl:GJV52_08770

10. 6-Phospho-D-gluconate hydro-lyase(2-dehydro-3-deoxy-6-phospho-D-gluconate-forming) (rxn15296_c), EC 4.2.1.12
   6-Phospho-D-gluconate → 2-Dehydro-3-deoxy-D-galactonate 6-phosphate + H2O  (cytosol)
   Genes: nbl:GJV52_08760

11. ATP:(R)-glycerate 2-phosphotransferase (rxn27876_c), EC 2.7.1.-, 2.7.1.165, 2.7.1.31
   Glycerate + ATP ⇌ 2-Phospho-D-glycerate + ADP + H+  (cytosol)
   Genes: nbl:GJV52_10690 or tni:TVNIR_3182

12. 6-phosphoglucose dehydrogenase (rxn38115_c), EC 1.1.1.49
   NADP + beta-D-Glucose 6-phosphate ⇌ NADPH + H+ + 6-phospho-D-glucono-1-5-lactone  (cytosol)
   Genes: nbl:GJV52_08765

13. Ribokinase (rxn33469_c), EC 2.7.1.15
   D-Ribose + ATP ⇌ ADP + H+ + ribose-5-phosphate  (cytosol)
   Genes: pvg:CRN77_11395

14. 5-phosphoribose pyrophosphorylase (rxn38273_c), EC 2.7.6.1
   ATP + ribose-5-phosphate ⇌ AMP + H+ + PRPP  (cytosol)
   Genes: nbl:GJV52_10195

15. Deoxyribokinase (rxn01987_c), EC 2.7.1.15
   deoxyribose-5-phosphate + ADP + H+ ⇌ Thyminose + ATP  (cytosol)
   Genes: pvg:CRN77_11395

16. Phosphoglucomutase (rxn34262_c), EC 5.4.2.2, 5.4.2.7
   Ribose 1-phosphate ⇌ alpha-D-Ribose 5-phosphate  (cytosol)
   Genes: nbl:GJV52_01030 or salx:SALLE_v1c03860

Genes: nbl:GJV52_01220, mkr:MKOR_00050, nbl:GJV52_05660, nbl:GJV52_08770, nbl:GJV52_03185, nbl:GJV52_08760, nbl:GJV52_10690, tni:TVNIR_3182, nbl:GJV52_08765, pvg:CRN77_11395, nbl:GJV52_04100, nbl:GJV52_01030, salx:SALLE_v1c03860, nbl:GJV52_09915, nbl:GJV52_08755, nbl:GJV52_12435, nbl:GJV52_10195